Organism: Lophotis ruficrista. Proteins placed by automatic annotation (unreviewed entries).

Member: 4-hydroxybenzoate polyprenyltransferase (EC 2.5.1.39). Genes: Ubiad1 (LOPRUF_R02237, A0A7K8K6M1)
  menadiol + (2E,6E,10E)-geranylgeranyl diphosphate = menaquinol-4 + diphosphate [RHEA:74083]
  all-trans-decaprenyl diphosphate + 4-hydroxybenzoate = 4-hydroxy-3-(all-trans-decaprenyl)benzoate + diphosphate [RHEA:44564]

Pathway: menaquinone biosynthesis (quinol/quinone metabolism) in Lophotis ruficrista.
